Nutrient uptake > metal homeostasis > iron > chelation-based strategy uptake > phytosiderophore biosynthesis
Triticum turgidum, MapMan bin assignment (PLAZA 5.0)

Identifier: 25.4.2.2.1
Parent bin: Nutrient uptake > metal homeostasis > iron > chelation-based strategy uptake
Child terms with annotated genes: Nutrient uptake > metal homeostasis > iron > chelation-based strategy uptake > phytosiderophore biosynthesis > nicotianamine synthase (20); Nutrient uptake > metal homeostasis > iron > chelation-based strategy uptake > phytosiderophore biosynthesis > nicotianamine amino transferase (3); Nutrient uptake > metal homeostasis > iron > chelation-based strategy uptake > phytosiderophore biosynthesis > deoxymugineic acid synthase (1); Nutrient uptake > metal homeostasis > iron > chelation-based strategy uptake > phytosiderophore biosynthesis > mugineic acid 3-dioxygenase (11)

Nutrient uptake > metal homeostasis > iron > chelation-based strategy uptake > phytosiderophore biosynthesis > nicotianamine synthase (20):
TRITD3Av1G259680, TRITD6Bv1G221910, TRITD5Av1G256430, TRITD6Av1G065420, TRITD2Av1G010910, TRITD6Av1G025140, TRITD6Bv1G070030, TRITD6Bv1G070630, TRITD5Av1G256480, TRITD3Bv1G018790, TRITD6Av1G218680, TRITD4Av1G062150, TRITD2Av1G024300, TRITD2Bv1G010770, TRITD6Bv1G217480, TRITD4Bv1G115850, TRITD6Av1G221210, TRITD2Bv1G014030, TRITD2Bv1G031580, TRITD6Av1G065360

Nutrient uptake > metal homeostasis > iron > chelation-based strategy uptake > phytosiderophore biosynthesis > nicotianamine amino transferase (3):
TRITD1Av1G179020 TRITD1Bv1G165150 TRITD1Bv1G165190

Nutrient uptake > metal homeostasis > iron > chelation-based strategy uptake > phytosiderophore biosynthesis > deoxymugineic acid synthase (1):
TRITD4Bv1G140090

Nutrient uptake > metal homeostasis > iron > chelation-based strategy uptake > phytosiderophore biosynthesis > mugineic acid 3-dioxygenase (11):
TRITD6Av1G006500, TRITD7Av1G009450, TRITD6Av1G010570, TRITD6Bv1G009200, TRITD6Bv1G009170, TRITD3Bv1G245440, TRITD7Av1G050770, TRITD6Bv1G008990, TRITD3Bv1G244970, TRITD7Bv1G025220, TRITD7Av1G005410
